L-threonine biosynthesis in Marinobacter manganoxydans MnI7-9

Class: Amino-acid biosynthesis. Proteins placed by automatic annotation (unreviewed entries).

Sub-pathway: L-threonine from L-aspartate
Step 1 of 5: aspartate kinase (EC 2.7.2.4). Genes: KYE_09973 (G6YT04)
  L-aspartate + ATP = 4-phospho-L-aspartate + ADP [RHEA:23776]
Step 2 of 5: aspartate-semialdehyde dehydrogenase (EC 1.2.1.11). Genes: asd (KYE_07063, G6YRC2)
  L-aspartate 4-semialdehyde + phosphate + NADP(+) = 4-phospho-L-aspartate + NADPH + H(+) [RHEA:24284]
Step 3 of 5: homoserine dehydrogenase (EC 1.1.1.3). Genes: KYE_18338 (G6YXJ7)
  L-homoserine + NAD(+) = L-aspartate 4-semialdehyde + NADH + H(+) [RHEA:15757]
Step 5 of 5: threonine synthase (EC 4.2.3.1). Genes: KYE_18333 (G6YXJ6)
  O-phospho-L-homoserine + H2O = L-threonine + phosphate [RHEA:10840]
